EMBL GEMs Caballeronia zhejiangensis OP 1: Membrane bioenergetics
Organism: Caballeronia zhejiangensis OP 1
3 reactions and 1 gene.
The model file names no subsystems; reactions are grouped by the subsystem or pathway that their identifiers have in BiGG, VMH, KEGG or MetaCyc, so a group may be only a fragment of its pathway.

1. FMN reductase  NADPH dependent
   FMN + H+ + NADPH -> NADP+ + Flavin mononucleotide reduced  (cytosol)

2. Menaquinol oxidase  71 protons
   2 H+ [cytosol] + 0.5 O2 [cytosol] + Menaquinol 7 [cytosol] -> H2O [cytosol] + 2 H+ [extracellular space] + Menaquinone 7 [cytosol]

3. NADH dehydrogenase  Menaquinone 7  no proton
   H+ + NADH + Menaquinone 7 -> NAD+ + Menaquinol 7  (cytosol)
   Genes: WP_033536497.1